D-glycero-D-manno-heptose 7-phosphate biosynthesis in Azospirillum lipoferum

Class: Carbohydrate biosynthesis. Proteins placed by automatic annotation (unreviewed entries).

Sub-pathway: D-glycero-alpha-D-manno-heptose 7-phosphate and D-glycero-beta-D-manno-heptose 7-phosphate from sedoheptulose 7-phosphate
Step 1 of 1: D-sedoheptulose-7-phosphate isomerase (EC 5.3.1.28). Genes: gmhA (FZ942_22770, A0A5A9GH44)
  2 D-sedoheptulose 7-phosphate = D-glycero-alpha-D-manno-heptose 7-phosphate + D-glycero-beta-D-manno-heptose 7-phosphate [RHEA:27489]
